# Sulfur relay system - Isoptericola halotolerans
KEGG pathway iha04122
Organism: Isoptericola halotolerans (Prokaryotes > Bacteria > Actinomycetota > Isoptericola)
Genes are placed on KEGG's reference pathway by orthology. The organism may not use every step.
Only part of this genome's gene assignments is listed here.
Class: Genetic Information Processing > Folding, sorting and degradation

Ubiquitin and ubiquitin-like proteins (Ubls) are signalling messengers that control many cellular functions, such as cell proliferation, apoptosis, and DNA repair. It is suggested that Ub-protein modification evolved from prokaryotic sulfurtransfer systems. Molybdenum cofactor (Moco) and thiamin are sulfur-containing cofactors whose biosynthesis includes a key sulfur transfer step that uses unique sulfur carrier proteins, MoaD and ThiS. Ubiquitin, MoaD, and ThiS are all structurally related proteins whose C-termini are activated through adenylation by homologous E1-like enzymes. s2T biosynthesis may share similar chemistry with Moco and thiamin synthesis. In Saccharomyces cerevisiae, Urm1 and Uba4 function as part of a ubl protein conjugation system, though they have sequence homology to bacterial sulfur-transfer enzymes and the ability to function in sulfur transfer.

## Genes
mnmA (UQW22_11495): tRNA-uridine 2-sulfurtransferase [K00566; EC 2.8.1.13]
thiS (UQW22_00430): sulfur carrier protein [K03154]
moaC (UQW22_11475): cyclic pyranopterin monophosphate synthase [K03637; EC 4.6.1.17]
moaA (UQW22_11350): GTP 3',8-cyclase [K03639; EC 4.1.99.22]
moeB (UQW22_00440): sulfur-carrier protein adenylyltransferase/sulfurtransferase [K21147; EC 2.7.7.80, 2.7.7.-, 2.8.1.11, 2.8.1.-]
